Organism: Algoriphagus aquimarinus. Proteins placed by automatic annotation (unreviewed entries).

Sub-pathway: thiamine diphosphate from thiamine phosphate
Step 1 of 1: thiamine-phosphate kinase (EC 2.7.4.16). Genes: thiL (SAMN04489723_105128, A0A1I0Z074)
  thiamine phosphate + ATP = thiamine diphosphate + ADP [RHEA:15913]

Pathway: thiamine diphosphate biosynthesis (cofactor biosynthesis) in Algoriphagus aquimarinus.
